Histidine biosynthesis in Thermosynechococcus vestitus BP-1

Genome GCF_000011345.1 (Cyanobacteriota); 10 of 11 orthologous groups present.

- PrsA, Phosphoribosylpyrophosphate synthetase (COG0462; EC 2.7.6.1): TLL_RS07850 (WP_164920893.1, 344 aa)
- HisG, ATP phosphoribosyltransferase (COG0040; EC 2.4.2.17): TLL_RS00900 (WP_011056035.1, 211 aa)
- HisI2, Phosphoribosyl-ATP pyrophosphohydrolase (COG0140; EC 3.6.1.31): TLL_RS01160 (WP_011056088.1, 214 aa)
- HisI1, Phosphoribosyl-AMP cyclohydrolase (COG0139; EC 3.5.4.19): TLL_RS01160 (WP_011056088.1, 214 aa)
- HisA, Phosphoribosylformimino-5-aminoimidazole carboxamide ribonucleotide (ProFAR) isomerase (COG0106; EC 5.3.1.16): TLL_RS01080 (WP_011056071.1, 257 aa)
- HisF, Imidazole glycerol-phosphate, synthase subunit (COG0107; EC 4.3.2.10): TLL_RS06000 (WP_231833864.1, 280 aa)
- HisH, Imidazole glycerol-phosphate synthase, glutamine amidotransferase subunit (COG0118; EC 4.3.2.10): TLL_RS07795 (WP_011057376.1, 209 aa)
- HisB2, Imidazole glycerol-phosphate dehydratase (COG0131; EC 4.2.1.19): TLL_RS00660 (WP_011055988.1, 210 aa)
- HisB1/GmhB, Histidinol phosphatase, HAD superfamily (COG0241; EC 3.1.3.15): TLL_RS10825 (WP_011057968.1, 196 aa)
- HisD, Histidinol dehydrogenase (COG0141; EC 1.1.1.23): TLL_RS11420 (WP_011058085.1, 431 aa)
Not found in this genome: HIS2 (COG1387)
